Peptide metabolism in Blautia producta ERR171261
Subsystem of AGORA2 Blautia producta ERR171261, a genome-scale metabolic model of Blautia producta ERR171261, version 2.01. It holds 18 reactions and 5 genes.

reaction | equation | compartment | EC | gene rule | PMID
ALAASP1c: Hydrolysis of L-alanyl-L-aspartate | L-alanyl-L-aspartate + H2O <-> L-alanine + L-aspartate | cytosol | 3.4.11.23 | (ERR171261.contigs.RAST.CDS.1140 or ERR171261.contigs.RAST.CDS.1791) or ERR171261.contigs.RAST.CDS.1720 or (ERR171261.contigs.RAST.CDS.1390 or ERR171261.contigs.RAST.CDS.5953) | -
ALAGLN1c: Hydrolysis of L-alanyl-L-glutamine | L-alanyl-L-glutamine + H2O <-> L-alanine + L-glutamine | cytosol | 3.4.11.23 | (ERR171261.contigs.RAST.CDS.1140 or ERR171261.contigs.RAST.CDS.1791) or ERR171261.contigs.RAST.CDS.1720 or (ERR171261.contigs.RAST.CDS.1390 or ERR171261.contigs.RAST.CDS.5953) | -
ALAGLU1c: Hydrolysis of L-alanyl-L-glutamate | L-alanyl-L-glutamate + H2O <-> L-alanine + L-glutamate | cytosol | 3.4.11.23 | (ERR171261.contigs.RAST.CDS.1791 or ERR171261.contigs.RAST.CDS.1140) or ERR171261.contigs.RAST.CDS.1720 or (ERR171261.contigs.RAST.CDS.5953 or ERR171261.contigs.RAST.CDS.1390) | -
ALAGLY1c: Hydrolysis of L-alanylglycine | L-alanylglycine + H2O <-> L-alanine + Glycine | cytosol | 3.4.11.23 | (ERR171261.contigs.RAST.CDS.1140 or ERR171261.contigs.RAST.CDS.1791) or ERR171261.contigs.RAST.CDS.1720 or (ERR171261.contigs.RAST.CDS.5953 or ERR171261.contigs.RAST.CDS.1390) | -
ALAHIS1c: Hydrolysis of L-alanyl-L-histidine | L-alanyl-L-histidine + H2O <-> L-alanine + L-histidine | cytosol | 3.4.11.23 | (ERR171261.contigs.RAST.CDS.1140 or ERR171261.contigs.RAST.CDS.1791) or ERR171261.contigs.RAST.CDS.1720 or (ERR171261.contigs.RAST.CDS.5953 or ERR171261.contigs.RAST.CDS.1390) | -
ALALEU1c: Hydrolysis of L-alanyl-L-leucine | L-alanyl-L-leucine + H2O <-> L-alanine + L-leucine | cytosol | 3.4.11.23 | (ERR171261.contigs.RAST.CDS.1140 or ERR171261.contigs.RAST.CDS.1791) or ERR171261.contigs.RAST.CDS.1720 or (ERR171261.contigs.RAST.CDS.1390 or ERR171261.contigs.RAST.CDS.5953) | -
ALATHR1c: Hydrolysis of L-alanyl-L-threonine | L-alanyl-L-threonine + H2O <-> L-alanine + L-threonine | cytosol | 3.4.11.23 | (ERR171261.contigs.RAST.CDS.1791 or ERR171261.contigs.RAST.CDS.1140) or ERR171261.contigs.RAST.CDS.1720 or (ERR171261.contigs.RAST.CDS.5953 or ERR171261.contigs.RAST.CDS.1390) | -
METALA1c: Hydrolysis of L-methionyl-L-alanine | H2O + L-methionyl-L-alanine <-> L-alanine + L-methionine | cytosol | 3.4.11.23 | (ERR171261.contigs.RAST.CDS.1140 or ERR171261.contigs.RAST.CDS.1791) or ERR171261.contigs.RAST.CDS.1720 or (ERR171261.contigs.RAST.CDS.1390 or ERR171261.contigs.RAST.CDS.5953) | -
GLYMET1c: Hydrolysis of Glycyl-L-methionine | Glycyl-L-methionine + H2O <-> Glycine + L-methionine | cytosol | 3.4.11.23 | (ERR171261.contigs.RAST.CDS.1791 or ERR171261.contigs.RAST.CDS.1140) or ERR171261.contigs.RAST.CDS.1720 or (ERR171261.contigs.RAST.CDS.1390 or ERR171261.contigs.RAST.CDS.5953) | -
GLYASN1c: Hydrolysis of Glycyl-L-asparagine | Glycyl-L-asparagine + H2O <-> L-asparagine + Glycine | cytosol | 3.4.11.23 | (ERR171261.contigs.RAST.CDS.1791 or ERR171261.contigs.RAST.CDS.1140) or ERR171261.contigs.RAST.CDS.1720 or (ERR171261.contigs.RAST.CDS.1390 or ERR171261.contigs.RAST.CDS.5953) | -
GLYASP1c: Hydrolysis of Glycyl-L-aspartate | Glycyl-L-aspartate + H2O <-> L-aspartate + Glycine | cytosol | 3.4.11.23 | (ERR171261.contigs.RAST.CDS.1791 or ERR171261.contigs.RAST.CDS.1140) or ERR171261.contigs.RAST.CDS.1720 or (ERR171261.contigs.RAST.CDS.1390 or ERR171261.contigs.RAST.CDS.5953) | -
GLYGLN1c: Hydrolysis of Glycyl-L-glutamine | Glycyl-L-glutamine + H2O <-> L-glutamine + Glycine | cytosol | 3.4.11.23 | (ERR171261.contigs.RAST.CDS.1791 or ERR171261.contigs.RAST.CDS.1140) or ERR171261.contigs.RAST.CDS.1720 or (ERR171261.contigs.RAST.CDS.5953 or ERR171261.contigs.RAST.CDS.1390) | -
GLYGLU1c: Hydrolysis of Glycyl-L-glutamate | Glycyl-L-glutamate + H2O <-> L-glutamate + Glycine | cytosol | 3.4.11.23 | (ERR171261.contigs.RAST.CDS.1791 or ERR171261.contigs.RAST.CDS.1140) or ERR171261.contigs.RAST.CDS.1720 or (ERR171261.contigs.RAST.CDS.5953 or ERR171261.contigs.RAST.CDS.1390) | -
GLYLEUHYDROc: Hydrolysis of Glycylleucine | Glycylleucine + H2O <-> Glycine + L-leucine | cytosol | 3.4.11.2 | (ERR171261.contigs.RAST.CDS.1140 or ERR171261.contigs.RAST.CDS.1791) or ERR171261.contigs.RAST.CDS.1720 or (ERR171261.contigs.RAST.CDS.1390 or ERR171261.contigs.RAST.CDS.5953) | -
GLYPHEHYc: Hydrolysis of Glycylphenylalanine | Glycylphenylalanine + H2O <-> Glycine + L-phenylalanine | cytosol | 3.4.11.2 | (ERR171261.contigs.RAST.CDS.1791 or ERR171261.contigs.RAST.CDS.1140) or ERR171261.contigs.RAST.CDS.1720 or (ERR171261.contigs.RAST.CDS.1390 or ERR171261.contigs.RAST.CDS.5953) | -
GLYPROPRO1c: Hydrolysis of Prolylglycine | Glycylproline + H2O <-> Glycine + L-proline | cytosol | 3.4.13.18 | (ERR171261.contigs.RAST.CDS.1791 or ERR171261.contigs.RAST.CDS.1140) or ERR171261.contigs.RAST.CDS.1720 or (ERR171261.contigs.RAST.CDS.1390 or ERR171261.contigs.RAST.CDS.5953) | -
GLYTYR1c: Hydrolysis of Glycyl-L-tyrosine | Glycyl-L-tyrosine + H2O <-> Glycine + L-tyrosine | cytosol | 3.4.11.23 | (ERR171261.contigs.RAST.CDS.1791 or ERR171261.contigs.RAST.CDS.1140) or ERR171261.contigs.RAST.CDS.1720 or (ERR171261.contigs.RAST.CDS.5953 or ERR171261.contigs.RAST.CDS.1390) | -
AMPTASEGC: Gly-Cys aminopeptidase | Gly-Cys + H2O -> L-cysteine + Glycine | cytosol | - | (ERR171261.contigs.RAST.CDS.1791 or ERR171261.contigs.RAST.CDS.1140) or ERR171261.contigs.RAST.CDS.1720 or (ERR171261.contigs.RAST.CDS.5953 or ERR171261.contigs.RAST.CDS.1390) | -